A KEGG organism pathway
Organism: Komagataeibacter xylinus (Prokaryotes > Bacteria > Alphaproteobacteria > Komagataeibacter)
Projected from a reference pathway through KEGG orthologs, so not all of it need apply to this organism.

## Reaction sequence 1 (genes listed for only part of it)
1. D-Galactose <=> alpha-D-Galactose (R10619, EC 5.1.3.3). Catalysed by aldose 1-epimerase: H845_280, H845_561.
2. alpha-D-Galactose => alpha-D-Galactose 1-phosphate. Reaction R01092. No gene is listed for this step.
3. alpha-D-Galactose 1-phosphate + UDP-glucose <=> UDP-alpha-D-galactose + D-Glucose 1-phosphate. Reaction R00955. No gene is listed for this step.
4. UDP-alpha-D-galactose <=> UDP-glucose. UDP-glucose <=> UDP-alpha-D-galactose (R00291, EC 5.1.3.2). Catalysed by UDP-glucose 4-epimerase: H845_2726.

## Further reactions
- alpha-D-Glucose <=> alpha-D-Glucose 6-phosphate. ATP + alpha-D-Glucose <=> ADP + alpha-D-Glucose 6-phosphate (R01786, EC 2.7.1.2). Catalysed by glucokinase: H845_681.
- D-Glucose 1-phosphate <=> UDP-glucose. UTP + D-Glucose 1-phosphate <=> Diphosphate + UDP-glucose (R00289, EC 2.7.7.9). Catalysed by UTP--glucose-1-phosphate uridylyltransferase: H845_1677.
- D-Glucose 1-phosphate <=> alpha-D-Glucose 6-phosphate (R00959, EC 5.4.2.2). Catalysed by phosphoglucomutase: H845_1641.

The pathway described above: Galactose metabolism - Komagataeibacter xylinus
KEGG pathway gxl00052
Class: Metabolism > Carbohydrate metabolism
